# Amino acid metabolism > degradation > aromatic amino acid > tyrosine > tyrosine aminotransferase (TAT)

Organism: Lonicera japonica
Source: MapMan bin assignment (PLAZA 5.0)

Genes assigned to this bin (3):
- Lj1C712T2
- Lj1C838T10
- Lj8C108G16

Identifier: 4.2.8.4.1
Parent bin: Amino acid metabolism > degradation > aromatic amino acid > tyrosine
